Pathway: O-Antigen nucleotide sugar biosynthesis - Marinilongibacter aquaticus
KEGG pathway maqa00541
Organism: Marinilongibacter aquaticus (Prokaryotes > Bacteria > Bacteroidota > Marinilongibacter)
Genes are placed on KEGG's reference pathway by orthology. The organism may not use every step.
Only part of this genome's gene assignments is listed here.
Class: Metabolism > Glycan biosynthesis and metabolism

CMP-KDO biosynthesis, ribulose-5P => CMP-KDO (module M00063, complete in this genome):
1) D-Ribulose 5-phosphate <=> D-Arabinose 5-phosphate. Reaction R01530.
2) D-Arabinose 5-phosphate => 3-Deoxy-D-manno-octulosonate 8-phosphate. 3-Deoxy-D-manno-octulosonate 8-phosphate + Orthophosphate <=> Phosphoenolpyruvate + D-Arabinose 5-phosphate + H2O (R03254, EC 2.5.1.55). Catalysed by 2-dehydro-3-deoxyphosphooctonate aldolase (KDO 8-P synthase): kdsA (LAG90_13655).
3) 3-Deoxy-D-manno-octulosonate 8-phosphate => 3-Deoxy-D-manno-octulosonate. Reaction R03350.
4) 3-Deoxy-D-manno-octulosonate => CMP-3-deoxy-D-manno-octulosonate. CTP + 3-Deoxy-D-manno-octulosonate <=> Diphosphate + CMP-3-deoxy-D-manno-octulosonate (R03351, EC 2.7.7.38). Catalysed by 3-deoxy-manno-octulosonate cytidylyltransferase (CMP-KDO synthetase): kdsB (LAG90_01450).

dTDP-L-Rha biosynthesis, Glc-1P => dTDP-L-Rha (module M00793, complete in this genome):
1) D-Glucose 1-phosphate => dTDP-glucose. dTTP + D-Glucose 1-phosphate <=> Diphosphate + dTDP-glucose (R02328, EC 2.7.7.24). Catalysed by glucose-1-phosphate thymidylyltransferase: rfbA (LAG90_16750).
2) dTDP-glucose => dTDP-4-oxo-6-deoxy-D-glucose. Reaction R06513.
3) dTDP-4-oxo-6-deoxy-D-glucose <=> dTDP-4-dehydro-beta-L-rhamnose (R06514, EC 5.1.3.13). Catalysed by dTDP-4-dehydrorhamnose 3,5-epimerase: rfbC (LAG90_06615).
4) dTDP-4-dehydro-beta-L-rhamnose => dTDP-L-rhamnose. Reaction R02777.

Further reactions:
UDP-2-acetamido-2,6-dideoxy-beta-L-talose <=> UDP-N-acetyl-beta-L-fucosamine (R10676, EC 5.1.3.28). Catalysed by UDP-N-acetyl-L-fucosamine synthase: wecB (LAG90_12545).
GDP-mannose => GDP-4-dehydro-6-deoxy-D-mannose. GDP-mannose <=> GDP-4-dehydro-6-deoxy-D-mannose + H2O (R00888, EC 4.2.1.47). Catalysed by GDPmannose 4,6-dehydratase: gmd (LAG90_12605).

Modules complete in this genome:
CMP-KDO biosynthesis, ribulose-5P => CMP-KDO (M00063)
dTDP-L-Rha biosynthesis, Glc-1P => dTDP-L-Rha (M00793)
